# Predicted complex PLCB1-PTGER3-SLITRK3
Organism: Homo sapiens
Complex Portal accession: CPX-11072

Components:
1. SLITRK3 (SLIT and NTRK-like protein 3, UniProt O94933)
2. PTGER3 (Prostaglandin E2 receptor EP3 subtype, UniProt P43115)
3. PLCB1 (1-phosphatidylinositol 4,5-bisphosphate phosphodiesterase beta-1, UniProt Q9NQ66)

hu.MAP: huMAP3_13396.1
Evidence: machine learning method evidence used in automatic assertion (ECO:0008004)